Alanine and aspartate metabolism in Clostridium methoxybenzovorans SR3
Subsystem of AGORA2 Clostridium methoxybenzovorans SR3, a genome-scale metabolic model of Clostridium methoxybenzovorans SR3, version 2.01. It holds 10 reactions and 18 genes.

1. Alanine Racemase (ALAR), EC 5.1.1.1
   L-alanine <=> D-alanine  (cytosol)
   Genes: g.209093.CDS.5454 or g.209093.CDS.2275

2. D-alanine--D-alanine ligase (EC 6.3.2.4) (ALAALA)
   2 D-alanine + ATP => ADP + D-Alanyl-D-alanine + proton + hydrogenphosphate  (cytosol)

3. N-Acetyl-L-Aspartate Amidohydrolase (NACASPAH), EC 3.5.1.15
   N-acetyl-L-aspartate(2-) + Water => Acetate + L-aspartate  (cytosol)
   Genes: g.209093.CDS.5162

4. Argininosuccinate Synthase (ARGSS), EC 6.3.4.5
   L-aspartate + ATP + L-citrulline => AMP + N(omega)-(L-Arginino)succinate + proton + Diphosphate  (cytosol)
   Genes: g.209093.CDS.1382

5. Argininosuccinate Lyase (ARGSL), EC 4.3.2.1
   N(omega)-(L-Arginino)succinate <=> L-arginine + Fumarate  (cytosol)
   Genes: g.209093.CDS.3855

6. Asparagine Synthase (Glutamine-Hydrolysing) (ASNS1), EC 6.3.5.4
   L-aspartate + ATP + L-glutamine + Water => AMP + L-asparagine + L-glutamate + proton + Diphosphate  (cytosol)
   Genes: g.209093.CDS.4229

7. L-Asparagine Amidohydrolase / Cyanoamino Acid Metabolism / Nitrogen Metabolism Ec:3.5.1.1 Ec:3.5.1.38 (r0127)
   L-asparagine + Water => L-aspartate + Ammonium  (cytosol)
   Genes: g.209093.CDS.5285 or g.209093.CDS.6611

8. asparagine synthetase (ASNS2), EC 6.3.1.1
   L-aspartate + ATP + Ammonium => AMP + L-asparagine + proton + Diphosphate  (cytosol)
   Genes: g.209093.CDS.72

9. L-aspartase (ASPT), EC 4.3.1.1
   L-aspartate => Fumarate + Ammonium  (cytosol)
   Genes: g.209093.CDS.5037

10. Aspartate Transaminase (ASPTA), EC 2.6.1.1
   2-Oxoglutarate + L-aspartate <=> L-glutamate + Oxaloacetate  (cytosol)
   Genes: g.209093.CDS.2171 or g.209093.CDS.2578 or g.209093.CDS.4417 or g.209093.CDS.843 or g.209093.CDS.217 or g.209093.CDS.6501 or g.209093.CDS.5395 or g.209093.CDS.5662